Organism: Stenotrophomonas humi. Proteins placed by automatic annotation (unreviewed entries).

Sub-pathway: CMP-3-deoxy-D-manno-octulosonate from 3-deoxy-D-manno-octulosonate and CTP
Step 1 of 1: 3-deoxy-manno-octulosonate cytidylyltransferase (EC 2.7.7.38). Genes: kdsB (ABB26_10255, A0A0R0C277)
  3-deoxy-alpha-D-manno-oct-2-ulosonate + CTP = CMP-3-deoxy-beta-D-manno-octulosonate + diphosphate [RHEA:23448]

Pathway: CMP-3-deoxy-D-manno-octulosonate biosynthesis (nucleotide-sugar biosynthesis) in Stenotrophomonas humi.
